Chromatin organisation > DNA methylation > RNA-directed DNA methylation (RdDM) pathway > auxiliary factor (MORC)
Cardamine hirsuta, MapMan bin assignment (PLAZA 5.0)

Identifier: 12.5.1.2
Parent bin: Chromatin organisation > DNA methylation > RNA-directed DNA methylation (RdDM) pathway

Genes assigned to this bin (8):
CARHR080280, CARHR232370, CARHR152760, CARHR257520, CARHR200340, CARHR244670, CARHR244680, CARHR019690
